Galactose metabolism in Escherichia coli O83:H1 str. NRG 857C

Class: Carbohydrate metabolism. Proteins placed by automatic annotation (unreviewed entries).

Member: galactokinase (EC 2.7.1.6). Genes: galK (NRG857_03350, A0A0H3EGM2)
  alpha-D-galactose + ATP = alpha-D-galactose 1-phosphate + ADP + H(+) [RHEA:13553]
Member: UDP-glucose--hexose-1-phosphate uridylyltransferase (EC 2.7.7.12). Genes: NRG857_03355 (A0A0H3EGE2)
  alpha-D-galactose 1-phosphate + UDP-alpha-D-glucose = alpha-D-glucose 1-phosphate + UDP-alpha-D-galactose [RHEA:13989]
Member: UDP-glucose 4-epimerase (EC 5.1.3.2). Genes: NRG857_03360 (A0A0H3EH84)
  UDP-alpha-D-glucose = UDP-alpha-D-galactose [RHEA:22168]
